D-gluconate degradation in Pelagomonas calceolata

Class: Carbohydrate acid metabolism. Proteins placed by automatic annotation (unreviewed entries).

Member: gluconokinase (EC 2.7.1.12). Genes: PECAL_2P25490 (A0A8J2WV07)
  D-gluconate + ATP = 6-phospho-D-gluconate + ADP + H(+) [RHEA:19433]
